Pathway: Fatty acid degradation - Grus americana (Whooping crane)
KEGG pathway game00071
Organism: Grus americana (Whooping crane) (Eukaryotes > Animals > Birds > other Neoaves)
The steps and any description are KEGG's general ones. This genome's genes are matched to them by orthology.
Only part of this genome's gene assignments is listed here.
Class: Metabolism > Lipid metabolism

[beta-Oxidation (module M00087, complete in this genome)]
1) Palmitoyl-CoA => trans-Hexadec-2-enoyl-CoA. Palmitoyl-CoA + FAD <=> trans-Hexadec-2-enoyl-CoA + FADH2 (R01279, EC 1.3.3.6, 1.3.8.7, 1.3.8.8). Catalysed by acyl-CoA oxidase: ACOX3 (129205690), ACOX1 (129214482); acyl-CoA dehydrogenase: 129197047, ACADM (129209503); long-chain-acyl-CoA dehydrogenase: ACADL (129207977).
2) trans-Hexadec-2-enoyl-CoA <=> (S)-3-Hydroxyhexadecanoyl-CoA. (S)-3-Hydroxyhexadecanoyl-CoA <=> trans-Hexadec-2-enoyl-CoA + H2O (R04738, EC 4.2.1.17). Catalysed by enoyl-CoA hydratase: ECHS1 (129208808); enoyl-CoA hydratase / 3-hydroxyacyl-CoA dehydrogenase / 3,2-trans-enoyl-CoA isomerase: EHHADH (129209875); enoyl-CoA hydratase / long-chain 3-hydroxyacyl-CoA dehydrogenase: HADHA (129204710).
3) (S)-3-Hydroxyhexadecanoyl-CoA <=> 3-Oxopalmitoyl-CoA. (S)-3-Hydroxyhexadecanoyl-CoA + NAD+ <=> 3-Oxopalmitoyl-CoA + NADH + H+ (R04737, EC 1.1.1.211, 1.1.1.35). Catalysed by 3-hydroxyacyl-CoA dehydrogenase: HADH (129206037); enoyl-CoA hydratase / 3-hydroxyacyl-CoA dehydrogenase / 3,2-trans-enoyl-CoA isomerase: EHHADH; enoyl-CoA hydratase / long-chain 3-hydroxyacyl-CoA dehydrogenase: HADHA.
4) 3-Oxopalmitoyl-CoA <=> Tetradecanoyl-CoA + Acetyl-CoA. Tetradecanoyl-CoA + Acetyl-CoA <=> CoA + 3-Oxopalmitoyl-CoA (R03991, EC 2.3.1.16). Catalysed by acetyl-CoA acyltransferase 2: ACAA2 (129199670); acetyl-CoA acyltransferase: HADHB (129204733); acetyl-CoA acyltransferase 1: ACAA1 (129202702).
5) Tetradecanoyl-CoA => trans-Tetradec-2-enoyl-CoA. Tetradecanoyl-CoA + FAD <=> trans-Tetradec-2-enoyl-CoA + FADH2 (R03990, EC 1.3.3.6, 1.3.8.7, 1.3.8.8). Catalysed by acyl-CoA oxidase: ACOX3, ACOX1; acyl-CoA dehydrogenase: 129197047, ACADM; long-chain-acyl-CoA dehydrogenase: ACADL.
6) trans-Tetradec-2-enoyl-CoA <=> (S)-3-Hydroxytetradecanoyl-CoA. (S)-3-Hydroxytetradecanoyl-CoA <=> trans-Tetradec-2-enoyl-CoA + H2O (R04740, EC 4.2.1.17). Catalysed by enoyl-CoA hydratase: ECHS1; enoyl-CoA hydratase / 3-hydroxyacyl-CoA dehydrogenase / 3,2-trans-enoyl-CoA isomerase: EHHADH; enoyl-CoA hydratase / long-chain 3-hydroxyacyl-CoA dehydrogenase: HADHA.
7) (S)-3-Hydroxytetradecanoyl-CoA <=> 3-Oxotetradecanoyl-CoA. (S)-3-Hydroxytetradecanoyl-CoA + NAD+ <=> 3-Oxotetradecanoyl-CoA + NADH (R04739, EC 1.1.1.211, 1.1.1.35). Catalysed by 3-hydroxyacyl-CoA dehydrogenase: HADH; enoyl-CoA hydratase / 3-hydroxyacyl-CoA dehydrogenase / 3,2-trans-enoyl-CoA isomerase: EHHADH; enoyl-CoA hydratase / long-chain 3-hydroxyacyl-CoA dehydrogenase: HADHA.
8) 3-Oxotetradecanoyl-CoA <=> Lauroyl-CoA + Acetyl-CoA. Lauroyl-CoA + Acetyl-CoA <=> CoA + 3-Oxotetradecanoyl-CoA (R03858, EC 2.3.1.16). Catalysed by acetyl-CoA acyltransferase 2: ACAA2; acetyl-CoA acyltransferase: HADHB; acetyl-CoA acyltransferase 1: ACAA1.
9) Lauroyl-CoA => 2-trans-Dodecenoyl-CoA. Lauroyl-CoA + FAD <=> 2-trans-Dodecenoyl-CoA + FADH2 (R03857, EC 1.3.3.6, 1.3.8.7, 1.3.8.8). Catalysed by acyl-CoA oxidase: ACOX3, ACOX1; acyl-CoA dehydrogenase: 129197047, ACADM; long-chain-acyl-CoA dehydrogenase: ACADL.
10) 2-trans-Dodecenoyl-CoA <=> (S)-3-Hydroxydodecanoyl-CoA. (S)-3-Hydroxydodecanoyl-CoA <=> 2-trans-Dodecenoyl-CoA + H2O (R04170, EC 4.2.1.17). Catalysed by enoyl-CoA hydratase: ECHS1; enoyl-CoA hydratase / 3-hydroxyacyl-CoA dehydrogenase / 3,2-trans-enoyl-CoA isomerase: EHHADH; enoyl-CoA hydratase / long-chain 3-hydroxyacyl-CoA dehydrogenase: HADHA.
11) (S)-3-Hydroxydodecanoyl-CoA <=> 3-Oxododecanoyl-CoA. (S)-3-Hydroxydodecanoyl-CoA + NAD+ <=> 3-Oxododecanoyl-CoA + NADH + H+ (R04741, EC 1.1.1.211, 1.1.1.35). Catalysed by 3-hydroxyacyl-CoA dehydrogenase: HADH; enoyl-CoA hydratase / 3-hydroxyacyl-CoA dehydrogenase / 3,2-trans-enoyl-CoA isomerase: EHHADH; enoyl-CoA hydratase / long-chain 3-hydroxyacyl-CoA dehydrogenase: HADHA.
12) 3-Oxododecanoyl-CoA <=> Decanoyl-CoA + Acetyl-CoA. Decanoyl-CoA + Acetyl-CoA <=> CoA + 3-Oxododecanoyl-CoA (R04742, EC 2.3.1.16). Catalysed by acetyl-CoA acyltransferase 2: ACAA2; acetyl-CoA acyltransferase: HADHB; acetyl-CoA acyltransferase 1: ACAA1.
13) Decanoyl-CoA => trans-Dec-2-enoyl-CoA. Decanoyl-CoA + FAD <=> trans-Dec-2-enoyl-CoA + FADH2 (R04754, EC 1.3.3.6, 1.3.8.7, 1.3.8.8). Catalysed by acyl-CoA oxidase: ACOX3, ACOX1; acyl-CoA dehydrogenase: 129197047, ACADM; long-chain-acyl-CoA dehydrogenase: ACADL.
14) trans-Dec-2-enoyl-CoA <=> (S)-Hydroxydecanoyl-CoA. (S)-Hydroxydecanoyl-CoA <=> trans-Dec-2-enoyl-CoA + H2O (R04744, EC 4.2.1.17). Catalysed by enoyl-CoA hydratase: ECHS1; enoyl-CoA hydratase / 3-hydroxyacyl-CoA dehydrogenase / 3,2-trans-enoyl-CoA isomerase: EHHADH; enoyl-CoA hydratase / long-chain 3-hydroxyacyl-CoA dehydrogenase: HADHA.
15) (S)-Hydroxydecanoyl-CoA <=> 3-Oxodecanoyl-CoA. (S)-Hydroxydecanoyl-CoA + NAD+ <=> 3-Oxodecanoyl-CoA + NADH + H+ (R04743, EC 1.1.1.211, 1.1.1.35). Catalysed by 3-hydroxyacyl-CoA dehydrogenase: HADH; enoyl-CoA hydratase / 3-hydroxyacyl-CoA dehydrogenase / 3,2-trans-enoyl-CoA isomerase: EHHADH; enoyl-CoA hydratase / long-chain 3-hydroxyacyl-CoA dehydrogenase: HADHA.
16) 3-Oxodecanoyl-CoA <=> Octanoyl-CoA + Acetyl-CoA. Octanoyl-CoA + Acetyl-CoA <=> CoA + 3-Oxodecanoyl-CoA (R03778, EC 2.3.1.16). Catalysed by acetyl-CoA acyltransferase 2: ACAA2; acetyl-CoA acyltransferase: HADHB; acetyl-CoA acyltransferase 1: ACAA1.
17) Octanoyl-CoA => trans-Oct-2-enoyl-CoA. Octanoyl-CoA + FAD <=> trans-Oct-2-enoyl-CoA + FADH2 (R03777, EC 1.3.3.6, 1.3.8.7, 1.3.8.8). Catalysed by acyl-CoA oxidase: ACOX3, ACOX1; acyl-CoA dehydrogenase: 129197047, ACADM; long-chain-acyl-CoA dehydrogenase: ACADL.
18) trans-Oct-2-enoyl-CoA <=> (S)-3-Hydroxyoctanoyl-CoA. (S)-3-Hydroxyoctanoyl-CoA <=> trans-Oct-2-enoyl-CoA + H2O (R04746, EC 4.2.1.17). Catalysed by enoyl-CoA hydratase: ECHS1; enoyl-CoA hydratase / 3-hydroxyacyl-CoA dehydrogenase / 3,2-trans-enoyl-CoA isomerase: EHHADH; enoyl-CoA hydratase / long-chain 3-hydroxyacyl-CoA dehydrogenase: HADHA.
19) (S)-3-Hydroxyoctanoyl-CoA <=> 3-Oxooctanoyl-CoA. (S)-3-Hydroxyoctanoyl-CoA + NAD+ <=> 3-Oxooctanoyl-CoA + NADH + H+ (R04745, EC 1.1.1.211, 1.1.1.35). Catalysed by 3-hydroxyacyl-CoA dehydrogenase: HADH; enoyl-CoA hydratase / 3-hydroxyacyl-CoA dehydrogenase / 3,2-trans-enoyl-CoA isomerase: EHHADH; enoyl-CoA hydratase / long-chain 3-hydroxyacyl-CoA dehydrogenase: HADHA.
20) 3-Oxooctanoyl-CoA <=> Hexanoyl-CoA + Acetyl-CoA. Hexanoyl-CoA + Acetyl-CoA <=> CoA + 3-Oxooctanoyl-CoA (R04747, EC 2.3.1.16). Catalysed by acetyl-CoA acyltransferase 2: ACAA2; acetyl-CoA acyltransferase: HADHB; acetyl-CoA acyltransferase 1: ACAA1.
21) Hexanoyl-CoA => trans-Hex-2-enoyl-CoA. Hexanoyl-CoA + FAD <=> trans-Hex-2-enoyl-CoA + FADH2 (R04751, EC 1.3.3.6, 1.3.8.1, 1.3.8.5, 1.3.8.7, 1.3.8.8). Catalysed by acyl-CoA oxidase: ACOX3, ACOX1; butyryl-CoA dehydrogenase: ACADS (129213865); acyl-CoA dehydrogenase: 129197047, ACADM; long-chain-acyl-CoA dehydrogenase: ACADL; short-chain 2-methylacyl-CoA dehydrogenase: ACADSB (129208468).
22) trans-Hex-2-enoyl-CoA <=> (S)-Hydroxyhexanoyl-CoA. (S)-Hydroxyhexanoyl-CoA <=> trans-Hex-2-enoyl-CoA + H2O (R04749, EC 4.2.1.17). Catalysed by enoyl-CoA hydratase: ECHS1; enoyl-CoA hydratase / 3-hydroxyacyl-CoA dehydrogenase / 3,2-trans-enoyl-CoA isomerase: EHHADH; enoyl-CoA hydratase / long-chain 3-hydroxyacyl-CoA dehydrogenase: HADHA.
23) (S)-Hydroxyhexanoyl-CoA <=> 3-Oxohexanoyl-CoA. (S)-Hydroxyhexanoyl-CoA + NAD+ <=> 3-Oxohexanoyl-CoA + NADH + H+ (R04748, EC 1.1.1.211, 1.1.1.35). Catalysed by 3-hydroxyacyl-CoA dehydrogenase: HADH; enoyl-CoA hydratase / 3-hydroxyacyl-CoA dehydrogenase / 3,2-trans-enoyl-CoA isomerase: EHHADH; enoyl-CoA hydratase / long-chain 3-hydroxyacyl-CoA dehydrogenase: HADHA.
24) 3-Oxohexanoyl-CoA <=> Butanoyl-CoA + Acetyl-CoA. Acetyl-CoA + Butanoyl-CoA <=> CoA + 3-Oxohexanoyl-CoA (R01177, EC 2.3.1.16, 2.3.1.9). Catalysed by acetyl-CoA C-acetyltransferase: ACAT1 (129198902), ACAT2 (129204380); acetyl-CoA acyltransferase 2: ACAA2; acetyl-CoA acyltransferase: HADHB; acetyl-CoA acyltransferase 1: ACAA1.
25) Butanoyl-CoA => Crotonoyl-CoA. Butanoyl-CoA + FAD <=> FADH2 + Crotonoyl-CoA (R01175, EC 1.3.3.6, 1.3.8.1, 1.3.8.7). Catalysed by acyl-CoA oxidase: ACOX3, ACOX1; butyryl-CoA dehydrogenase: ACADS; acyl-CoA dehydrogenase: 129197047, ACADM; short-chain 2-methylacyl-CoA dehydrogenase: ACADSB.
26) Crotonoyl-CoA <=> (S)-3-Hydroxybutanoyl-CoA. (S)-3-Hydroxybutanoyl-CoA <=> Crotonoyl-CoA + H2O (R03026, EC 4.2.1.17). Catalysed by enoyl-CoA hydratase: ECHS1; enoyl-CoA hydratase / 3-hydroxyacyl-CoA dehydrogenase / 3,2-trans-enoyl-CoA isomerase: EHHADH; enoyl-CoA hydratase / long-chain 3-hydroxyacyl-CoA dehydrogenase: HADHA.
27) (S)-3-Hydroxybutanoyl-CoA <=> Acetoacetyl-CoA. (S)-3-Hydroxybutanoyl-CoA + NAD+ <=> Acetoacetyl-CoA + NADH + H+ (R01975, EC 1.1.1.35). Catalysed by 3-hydroxyacyl-CoA dehydrogenase: HADH; enoyl-CoA hydratase / 3-hydroxyacyl-CoA dehydrogenase / 3,2-trans-enoyl-CoA isomerase: EHHADH.
28) Acetoacetyl-CoA <=> Acetyl-CoA. 2 Acetyl-CoA <=> CoA + Acetoacetyl-CoA (R00238, EC 2.3.1.16, 2.3.1.9). Catalysed by acetyl-CoA C-acetyltransferase: ACAT1, ACAT2; acetyl-CoA acyltransferase 2: ACAA2; acetyl-CoA acyltransferase: HADHB; acetyl-CoA acyltransferase 1: ACAA1.

[Further reactions]
- Hexadecanoic acid <=> Palmitoyl-CoA. ATP + Hexadecanoic acid + CoA <=> AMP + Palmitoyl-CoA + Diphosphate (R01280, EC 6.2.1.3). Catalysed by long-chain-fatty-acid---CoA ligase: ACSL1 (129205661), ACSL5 (129208847), ACSL3 (129209958), ACSL4 (129212019), ACSL6 (129212742); long-chain-fatty-acid---CoA ligase: ACSBG2 (129197277), ACSBG1 (129210506).
- L-Palmitoylcarnitine => Palmitoyl-CoA. Palmitoyl-CoA + L-Carnitine <=> CoA + L-Palmitoylcarnitine (R01923, EC 2.3.1.21). Catalysed by carnitine O-palmitoyltransferase 1, liver isoform: 129206825; carnitine O-palmitoyltransferase 2: CPT2 (129209727); carnitine O-palmitoyltransferase 1, muscle isoform: CPT1B (129208146).
- Glutaryl-CoA => Crotonoyl-CoA. Glutaryl-CoA + FAD <=> FADH2 + Crotonoyl-CoA + CO2 (R02487, EC 1.3.8.6). Catalysed by glutaryl-CoA dehydrogenase: GCDH (129198558).
- cis,cis-3,6-Dodecadienoyl-CoA <=> trans,cis-Lauro-2,6-dienoyl-CoA (R04756, EC 5.3.3.8). Catalysed by enoyl-CoA hydratase / 3-hydroxyacyl-CoA dehydrogenase / 3,2-trans-enoyl-CoA isomerase: EHHADH.
- Primary alcohol <=> Aldehyde. Primary alcohol + NAD+ <=> Aldehyde + NADH + H+ (R00623, EC 1.1.1.1). Catalysed by S-(hydroxymethyl)glutathione dehydrogenase / alcohol dehydrogenase: 129205768.
- Aldehyde <=> Fatty acid. Aldehyde + NAD+ + H2O <=> Fatty acid + NADH + H+ (R00631, EC 1.2.1.3). Catalysed by aldehyde dehydrogenase family 9 member A1: ALDH9A1 (129209267); aldehyde dehydrogenase family 7 member A1: ALDH7A1 (129199522).
- Fatty acid => omega-Hydroxy fatty acid. Fatty acid + Oxygen + [Reduced NADPH---hemoprotein reductase] <=> omega-Hydroxy fatty acid + [Oxidized NADPH---hemoprotein reductase] + H2O (R01348, EC 1.14.14.80). Catalysed by long-chain fatty acid omega-monooxygenase: 129206333.

[Modules complete in this genome]
- beta-Oxidation, acyl-CoA synthesis (M00086)
- beta-Oxidation (M00087)
